IMP biosynthesis via de novo pathway in Devosia equisanguinis

Class: Purine metabolism. Proteins placed by automatic annotation (unreviewed entries).

Sub-pathway: IMP from 5-formamido-1-(5-phospho-D-ribosyl)imidazole-4-carboxamide
Step 1 of 1: IMP cyclohydrolase (EC 3.5.4.10); phosphoribosylaminoimidazolecarboxamide formyltransferase (EC 2.1.2.3). Genes: purH (DEVEQU_00538, A0A3S4EJN9)
  IMP + H2O = 5-formamido-1-(5-phospho-D-ribosyl)imidazole-4-carboxamide [RHEA:18445]
  (6R)-10-formyltetrahydrofolate + 5-amino-1-(5-phospho-beta-D-ribosyl)imidazole-4-carboxamide = 5-formamido-1-(5-phospho-D-ribosyl)imidazole-4-carboxamide + (6S)-5,6,7,8-tetrahydrofolate [RHEA:22192]

Sub-pathway: N(1)-(5-phospho-D-ribosyl)glycinamide from 5-phospho-alpha-D-ribose 1-diphosphate
Step 1 of 2: amidophosphoribosyltransferase (EC 2.4.2.14). Genes: purF (DEVEQU_02874, A0A447IE51)
  5-phospho-beta-D-ribosylamine + L-glutamate + diphosphate = 5-phospho-alpha-D-ribose 1-diphosphate + L-glutamine + H2O [RHEA:14905]
Step 2 of 2: phosphoribosylamine--glycine ligase (EC 6.3.4.13). Genes: purD (DEVEQU_01239, A0A447I9N6)
  5-phospho-beta-D-ribosylamine + glycine + ATP = N(1)-(5-phospho-beta-D-ribosyl)glycinamide + ADP + phosphate + H(+) [RHEA:17453]

Sub-pathway: N(2)-formyl-N(1)-(5-phospho-D-ribosyl)glycinamide from N(1)-(5-phospho-D-ribosyl)glycinamide (10-formyl THF route)
Step 1 of 1: phosphoribosylglycinamide formyltransferase 1 (EC 2.1.2.2). Genes: purN (DEVEQU_03170, A0A3S4DS64)
  N(1)-(5-phospho-beta-D-ribosyl)glycinamide + (6R)-10-formyltetrahydrofolate = N(2)-formyl-N(1)-(5-phospho-beta-D-ribosyl)glycinamide + (6S)-5,6,7,8-tetrahydrofolate + H(+) [RHEA:15053]

Sub-pathway: 5-amino-1-(5-phospho-D-ribosyl)imidazole from N(2)-formyl-N(1)-(5-phospho-D-ribosyl)glycinamide
Step 1 of 2: phosphoribosylformylglycinamidine synthase (EC 6.3.5.3). Genes: purS (DEVEQU_01858, A0A3S5D3E5), purL (DEVEQU_01864, A0A447IBD9)
  N(2)-formyl-N(1)-(5-phospho-beta-D-ribosyl)glycinamide + L-glutamine + ATP + H2O = 2-formamido-N(1)-(5-O-phospho-beta-D-ribosyl)acetamidine + L-glutamate + ADP + phosphate + H(+) [RHEA:17129]
Step 1 of 2: phosphoribosylformylglycinamidine synthase (EC 6.3.5.3); glutaminase (EC 3.5.1.2). Genes: purQ (DEVEQU_01862, A0A447IB59)
  N(2)-formyl-N(1)-(5-phospho-beta-D-ribosyl)glycinamide + L-glutamine + ATP + H2O = 2-formamido-N(1)-(5-O-phospho-beta-D-ribosyl)acetamidine + L-glutamate + ADP + phosphate + H(+) [RHEA:17129]
  L-glutamine + H2O = L-glutamate + NH4(+) [RHEA:15889]
Step 2 of 2: phosphoribosylformylglycinamidine cyclo-ligase (EC 6.3.3.1). Genes: purM (DEVEQU_03169, A0A447IEX9)
  2-formamido-N(1)-(5-O-phospho-beta-D-ribosyl)acetamidine + ATP = 5-amino-1-(5-phospho-beta-D-ribosyl)imidazole + ADP + phosphate + H(+) [RHEA:23032]

Sub-pathway: 5-amino-1-(5-phospho-D-ribosyl)imidazole-4-carboxylate from 5-amino-1-(5-phospho-D-ribosyl)imidazole (N5-CAIR route)
Step 1 of 2: 5-(carboxyamino)imidazole ribonucleotide synthase (EC 6.3.4.18). Genes: purK (DEVEQU_01532, A0A3S4DPU3)
  5-amino-1-(5-phospho-beta-D-ribosyl)imidazole + hydrogencarbonate + ATP = 5-carboxyamino-1-(5-phospho-D-ribosyl)imidazole + ADP + phosphate + 2 H(+) [RHEA:19317]
Step 2 of 2: 5-(carboxyamino)imidazole ribonucleotide mutase (EC 5.4.99.18). Genes: purE (DEVEQU_01533, A0A3S4CRQ8)
  5-carboxyamino-1-(5-phospho-D-ribosyl)imidazole + H(+) = 5-amino-1-(5-phospho-D-ribosyl)imidazole-4-carboxylate [RHEA:13193]

Sub-pathway: 5-amino-1-(5-phospho-D-ribosyl)imidazole-4-carboxamide from 5-amino-1-(5-phospho-D-ribosyl)imidazole-4-carboxylate
Step 1 of 2: phosphoribosylaminoimidazolesuccinocarboxamide synthase (EC 6.3.2.6). Genes: purC (DEVEQU_01857, A0A3S4GJZ0)
  5-amino-1-(5-phospho-D-ribosyl)imidazole-4-carboxylate + L-aspartate + ATP = (2S)-2-[5-amino-1-(5-phospho-beta-D-ribosyl)imidazole-4-carboxamido]succinate + ADP + phosphate + 2 H(+) [RHEA:22628]
Step 2 of 2: adenylosuccinate lyase (EC 4.3.2.2). Genes: purB (DEVEQU_01852, A0A3S4CS73)
  (2S)-2-[5-amino-1-(5-phospho-beta-D-ribosyl)imidazole-4-carboxamido]succinate = 5-amino-1-(5-phospho-beta-D-ribosyl)imidazole-4-carboxamide + fumarate [RHEA:23920]
  N(6)-(1,2-dicarboxyethyl)-AMP = fumarate + AMP [RHEA:16853]

Sub-pathway: formate from 10-formyl-5,6,7,8-tetrahydrofolate
Step 1 of 1: formyltetrahydrofolate deformylase (EC 3.5.1.10). Genes: purU (DEVEQU_00457, A0A447I769)
  (6R)-10-formyltetrahydrofolate + H2O = (6S)-5,6,7,8-tetrahydrofolate + formate + H(+) [RHEA:19833]
